Oxidative phosphorylation in Qipengyuania soli

Class: Energy metabolism. Proteins placed by automatic annotation (unreviewed entries).

Member: cytochrome-c oxidase (EC 7.1.1.9). Genes: ctaD (IRL76_03205, A0A7S8F5L4), ccoN (IRL76_02505, A0A7S8F5N8)
  4 Fe(II)-[cytochrome c] + O2 + 8 H(+)(in) = 4 Fe(III)-[cytochrome c] + 2 H2O + 4 H(+)(out) [RHEA:11436]
Other members. Genes: ccoP (IRL76_02490, A0A7S8F5G7)
